Glycolysis / Gluconeogenesis in Milkweed yellows phytoplasma str MW1
Subsystem of EMBL GEMs Milkweed yellows phytoplasma str MW1, a genome-scale metabolic model of Milkweed yellows phytoplasma str MW1. It holds 14 reactions and 10 genes.
The model file names no subsystems; reactions are grouped by the subsystem or pathway that their identifiers have in BiGG, VMH, KEGG or MetaCyc, so a group may be only a fragment of its pathway.

1. Enolase (ENO), EC 4.2.1.11
   D-Glycerate 2-phosphate <-> H2O + Phosphoenolpyruvate  (cytosol)
   Genes: WP_017192348.1

2. Pyruvate kinase (PYK), EC 2.7.1.40
   ADP + H+ + Phosphoenolpyruvate -> ATP + Pyruvate  (cytosol)
   Genes: WP_017192346.1

3. Pyruvate dehydrogenase (PDH), EC 2.3.1.12
   CoA + NAD+ + Pyruvate -> Acetyl-CoA + CO2 + NADH  (cytosol)

4. Glucose-1-phosphatase (G1PP), EC 3.1.3.10
   D-Glucose 1-phosphate + H2O -> D-Glucose + Phosphate  (cytosol)

5. Hexokinase (D-glucose:ATP) (HEX1), EC 2.7.1.2
   ATP + D-Glucose -> ADP + D-Glucose 6-phosphate + H+  (cytosol)

6. Glucose-6-phosphate isomerase (PGI), EC 5.3.1.9
   D-Glucose 6-phosphate <-> D-Fructose 6-phosphate  (cytosol)
   Genes: WP_017192567.1

7. Glucose 6 phosphate isomerase (G6PI3), EC 5.3.1.9
   Beta D glucose 6 phosphate <-> D-Fructose 6-phosphate  (cytosol)

8. Phosphofructokinase (PFK), EC 2.7.1.11
   ATP + D-Fructose 6-phosphate -> ADP + D-Fructose 1,6-bisphosphate + H+  (cytosol)
   Genes: WP_017192563.1

9. Fructose-bisphosphate aldolase (FBA), EC 4.1.2.13
   D-Fructose 1,6-bisphosphate <-> Dihydroxyacetone phosphate + Glyceraldehyde 3-phosphate  (cytosol)
   Genes: WP_017192562.1

10. Triose-phosphate isomerase (TPI), EC 5.3.1.1
   Dihydroxyacetone phosphate <-> Glyceraldehyde 3-phosphate  (cytosol)
   Genes: WP_017192316.1

11. Glyceraldehyde-3-phosphate dehydrogenase (GAPD), EC 1.2.1.59
   Glyceraldehyde 3-phosphate + NAD+ + Phosphate <-> 3-Phospho-D-glyceroyl phosphate + H+ + NADH  (cytosol)
   Genes: WP_017192566.1

12. Phosphoglycerate kinase (PGK), EC 2.7.2.3
   3-Phospho-D-glycerate + ATP <-> 3-Phospho-D-glyceroyl phosphate + ADP  (cytosol)
   Genes: WP_017192316.1 or WP_017192565.1

13. Glycine-cleavage complex (GCCc), EC 1.8.1.4
   NAD+ + Dihydrolipolprotein -> H+ + NADH + Lipoylprotein  (cytosol)
   Genes: WP_017192340.1

14. Phosphoglycerate mutase (PGM), EC 5.4.2.12
   D-Glycerate 2-phosphate <-> 3-Phospho-D-glycerate  (cytosol)
   Genes: WP_036343562.1

Genes: WP_017192348.1, WP_017192562.1, WP_017192566.1, WP_017192340.1, WP_017192563.1, WP_017192567.1, WP_017192316.1, WP_017192565.1, WP_036343562.1, WP_017192346.1